A KEGG organism pathway
Organism: Nyctereutes procyonoides (raccoon dog) (Eukaryotes > Animals > Mammals > Carnivora)
Genes are placed on KEGG's reference pathway by orthology. The organism may not use every step.

Genes
HSPA8 (129496819): heat shock cognate 71 kDa protein [K03283]
129503012: heat shock cognate 71 kDa protein [K03283]
129512479: heat shock 70 kDa protein 1-like isoform X1 [K03283]
129512480: heat shock 70 kDa protein 1 [K03283]
129512788: heat shock 70 kDa protein 1 [K03283]
129514743: heat shock cognate 71 kDa protein-like [K03283]
SNW1 (129496121): SNW domain-containing protein 1 [K06063]
129497366: LOW QUALITY PROTEIN: SNW domain-containing protein 1-like [K06063]
PPIE (129520909): peptidyl-prolyl isomerase E (cyclophilin E) [K09564; EC 5.2.1.8]
PPIH (129520794): peptidyl-prolyl isomerase H (cyclophilin H) [K09567; EC 5.2.1.8]
PRPF19 (129503171): pre-mRNA-processing factor 19 [K10599; EC 2.3.2.27]
SNRPB (129498214): small nuclear ribonucleoprotein B and B' [K11086]
129506355: small nuclear ribonucleoprotein B and B' [K11086]
SNRPD1 (129508580): small nuclear ribonucleoprotein D1 [K11087]
SNRPD3 (129507698): small nuclear ribonucleoprotein D3 [K11088]
SNRPA (129500778): U1 small nuclear ribonucleoprotein A [K11091]
SNRPA1 (129510331): U2 small nuclear ribonucleoprotein A' [K11092]
SNRNP70 (129500295): U1 small nuclear ribonucleoprotein 70kDa [K11093]
SNRPB2 (129497943): U2 small nuclear ribonucleoprotein B'' [K11094]
129510949: U2 small nuclear ribonucleoprotein B'' [K11094]
129495772: small nuclear ribonucleoprotein D2 [K11096]
SNRPD2 (129500855): small nuclear ribonucleoprotein D2 [K11096]
129499523: small nuclear ribonucleoprotein E-like [K11097]
129512581: small nuclear ribonucleoprotein F-like [K11098]
SNRPF (129516945): small nuclear ribonucleoprotein F [K11098]
SART1 (129503082): U4/U6.U5 tri-snRNP-associated protein 1 [K11984]
129507806: U6 snRNA-associated Sm-like protein LSm2 [K12621]
LSM2 (129512478): U6 snRNA-associated Sm-like protein LSm2 [K12621]
LSM4 (129522371): U6 snRNA-associated Sm-like protein LSm4 [K12623]
LSM5 (129502977): U6 snRNA-associated Sm-like protein LSm5 [K12624]
129509671: U6 snRNA-associated Sm-like protein LSm5 [K12624]
LSM6 (129516997): U6 snRNA-associated Sm-like protein LSm6 [K12625]
LSM7 (129521802): U6 snRNA-associated Sm-like protein LSm7 [K12626]
LSM8 (129502883): U6 snRNA-associated Sm-like protein LSm8 [K12627]
PRPF4 (129494842): U4/U6 small nuclear ribonucleoprotein PRP4 [K12662]
PPIL1 (129512707): peptidyl-prolyl cis-trans isomerase-like 1 [K12733; EC 5.2.1.8]
HNRNPA3 (129498707): heterogeneous nuclear ribonucleoprotein A3 isoform X1 [K12741]
129511270: heterogeneous nuclear ribonucleoprotein A1-like [K12741]
HNRNPA1L3 (129514168): LOW QUALITY PROTEIN: heterogeneous nuclear ribonucleoprotein A1-like 3 [K12741]
HNRNPA1 (129517329): heterogeneous nuclear ribonucleoprotein A1 [K12741]
DDX46 (129494991): ATP-dependent RNA helicase DDX46/PRP5 [K12811; EC 5.6.2.7]
DDX39B (129512614): ATP-dependent RNA helicase UAP56/SUB2 [K12812; EC 5.6.2.7]
DHX16 (129512652): pre-mRNA-splicing factor ATP-dependent RNA helicase DHX16 [K12813; EC 5.6.2.6]
DHX38 (129497642): pre-mRNA-splicing factor ATP-dependent RNA helicase DHX38/PRP16 [K12815; EC 5.6.2.6]
CDC40 (129512713): pre-mRNA-processing factor 17 [K12816]
PRPF18 (129513637): pre-mRNA-splicing factor 18 [K12817]
DHX8 (129508982): ATP-dependent RNA helicase DHX8/PRP22 [K12818; EC 5.6.2.6]
SLU7 (129509924): pre-mRNA-processing factor SLU7 [K12819]
DHX15 (129510254): pre-mRNA-splicing factor ATP-dependent RNA helicase DHX15/PRP43 [K12820; EC 5.6.2.6]
RBM25 (129495929): RNA-binding protein 25 [K12822]
DDX5 (129504842): ATP-dependent RNA helicase DDX5/DBP2 [K12823; EC 5.6.2.7]
TCERG1 (129513400): transcription elongation regulator 1 [K12824]
SF3A1 (129507712): splicing factor 3A subunit 1 [K12825]
SF3A2 (129521546): splicing factor 3A subunit 2 [K12826]
SF3A3 (129520807): splicing factor 3A subunit 3 [K12827]
SF3B1 (129522726): splicing factor 3B subunit 1 [K12828]
SF3B2 (129503070): splicing factor 3B subunit 2 [K12829]
SF3B3 (129497216): splicing factor 3B subunit 3 [K12830]
SF3B5 (129500315): splicing factor 3B subunit 5 [K12832]
SF3B6 (129511104): pre-mRNA branch site protein p14 [K12833]
PHF5A (129511315): PHD finger-like domain-containing protein 5A [K12834]
DDX42 (129504120): ATP-dependent RNA helicase DDX42 [K12835; EC 5.6.2.7]
U2AF1L4 (129499890): splicing factor U2AF 35 kDa subunit [K12836]
U2AF1 (129502107): splicing factor U2AF 35 kDa subunit [K12836]
U2AF2 (129499673): splicing factor U2AF 65 kDa subunit [K12837]
PUF60 (129502597): poly(U)-binding-splicing factor PUF60 [K12838]
SMNDC1 (129493863): survival of motor neuron-related-splicing factor 30 [K12839]
129504407: splicing factor 45 [K12840]
RBM17 (129513841): splicing factor 45 [K12840]
CHERP (129521450): calcium homeostasis endoplasmic reticulum protein [K12841]
U2SURP (129507372): U2-associated protein SR140 [K12842]
PRPF3 (129501372): U4/U6 small nuclear ribonucleoprotein PRP3 [K12843]
PRPF31 (129500919): U4/U6 small nuclear ribonucleoprotein PRP31 [K12844]
129506727: NHP2-like protein 1 [K12845]
SNU13 (129511595): NHP2-like protein 1 isoform X1 [K12845]
SNRNP27 (129511442): U4/U6.U5 tri-snRNP-associated protein 3 [K12846]
USP39 (129510805): U4/U6.U5 tri-snRNP-associated protein 2 [K12847]
ZMAT2 (129513701): U4/U6.U5 tri-snRNP component SNU23 [K12848]
PRPF38A (129520879): pre-mRNA-splicing factor 38A [K12849]
PRPF38B (129519923): pre-mRNA-splicing factor 38B [K12850]
EFTUD2 (129512404): 116 kDa U5 small nuclear ribonucleoprotein component [K12852]
SNRNP200 (129510753): pre-mRNA-splicing helicase BRR2 [K12854; EC 5.6.2.6]
PRPF6 (129494708): pre-mRNA-processing factor 6 [K12855]
PRPF8 (129503956): pre-mRNA-processing factor 8 [K12856]
129497382: Prp8 binding protein [K12857]
SNRNP40 (129514222): Prp8 binding protein [K12857]
DDX23 (129517416): ATP-dependent RNA helicase DDX23/PRP28 [K12858; EC 5.6.2.7]
TXNL4A (129495575): U5 snRNP protein, DIM1 family [K12859]
129514620: U5 snRNP protein, DIM1 family [K12859]
129510958: LOW QUALITY PROTEIN: cell division cycle 5-like protein [K12860]
CDC5L (129513005): cell division cycle 5-like protein [K12860]
BCAS2 (129501511): pre-mRNA-splicing factor SPF27 [K12861]
PLRG1 (129517015): pleiotropic regulator 1 isoform X1 [K12862]
129494267: protein CWC15 [K12863]
CWC15 (129506761): protein CWC15 [K12863]
CTNNBL1 (129494919): beta-catenin-like protein 1 [K12864]
PQBP1 (129518580): polyglutamine-binding protein 1 [K12865]
129514788: WW domain-binding protein 11-like [K12866]
WBP11 (129517167): WW domain-binding protein 11 [K12866]
XAB2 (129522514): pre-mRNA-splicing factor SYF1 [K12867]
SYF2 (129513742): pre-mRNA-splicing factor SYF2 [K12868]
129513749: pre-mRNA-splicing factor SYF2 [K12868]
CRNKL1 (129497681): crooked neck [K12869]
ISY1 (129522569): pre-mRNA-splicing factor ISY1 [K12870]
CCDC12 (129521497): coiled-coil domain-containing protein 12 [K12871]
RBM22 (129509558): pre-mRNA-splicing factor RBM22/SLT11 [K12872]
BUD31 (129519596): bud site selection protein 31 [K12873]
AQR (129504152): intron-binding protein aquarius [K12874]
ACIN1 (129499404): apoptotic chromatin condensation inducer in the nucleus [K12875]
RBM8A (129501548): RNA-binding protein 8A [K12876]
MAGOH (129497117): protein mago nashi [K12877]
MAGOHB (129517129): protein mago nashi [K12877]
THOC1 (129509160): THO complex subunit 1 [K12878]
THOC2 (129517516): THO complex subunit 2 [K12879]
THOC3 (129509952): THO complex subunit 3 [K12880]
ALYREF (129502480): THO complex subunit 4 [K12881]
NCBP1 (129494939): nuclear cap-binding protein subunit 1 [K12882]
NCBP2 (129503883): nuclear cap-binding protein subunit 2 [K12883]
129511815: nuclear cap-binding protein subunit 2 [K12883]
NCBP2L (129518019): nuclear cap-binding protein subunit 2 [K12883]
129504573: heterogeneous nuclear ribonucleoprotein C-like [K12884]
HNRNPC (129520577): heterogeneous nuclear ribonucleoproteins C1/C2 isoform X1 [K12884]
RBMX (129518644): heterogeneous nuclear ribonucleoprotein G [K12885]
HNRNPK (129499946): heterogeneous nuclear ribonucleoprotein K [K12886]
HNRNPU (129509149): heterogeneous nuclear ribonucleoprotein U [K12888]
SRSF1 (129507186): serine/arginine-rich splicing factor 1 [K12890]
SRSF2 (129522737): serine/arginine-rich splicing factor 2/8 [K12891]
SRSF3 (129512949): serine/arginine-rich splicing factor 3 [K12892]
SRSF6 (129495122): serine/arginine-rich splicing factor 4/5/6 [K12893]
SRSF5 (129496050): serine/arginine-rich splicing factor 4/5/6 [K12893]
SRSF4 (129513524): serine/arginine-rich splicing factor 4/5/6 [K12893]
SRSF7 (129511046): serine/arginine-rich splicing factor 7 [K12896]
TRA2B (129498600): transformer-2 protein homolog beta [K12897]
TRA2A (129502775): transformer-2 protein homolog alpha [K12897]
SRSF10 (129513691): serine\/arginine-rich splicing factor 10 isoform X1 [K12900]
129519991: serine\/arginine-rich splicing factor 10-like [K12900]
EIF4A3 (129514131): ATP-dependent RNA helicase [K13025; EC 5.6.2.7]
SF1 (129500097): splicing factor 1 [K13095]
129499971: RNA-binding protein FUS-like [K13098]
FUS (129519945): RNA-binding protein FUS isoform X1 [K13098]
GPKOW (129517810): G patch domain and KOW motifs-containing protein [K13101]
BUD13 (129497514): pre-mRNA-splicing factor CWC26 [K13106]
RBMX2 (129518569): RNA-binding motif protein, X-linked 2 [K13107]
SNIP1 (129520828): smad nuclear-interacting protein 1 [K13108]
THOC5 (129507533): THO complex subunit 5 [K13174]
129499749: THO complex subunit 6 [K13175]
THOC6 (129519740): THO complex subunit 6 [K13175]
THOC7 (129522575): THO complex subunit 7 [K13176]
129495640: U2 spliceosomal RNA [K14277]
129517065: U2 spliceosomal RNA [K14277]
129518268: U2 spliceosomal RNA [K14277]
129521144: U2 spliceosomal RNA [K14277]
129506103: U5 spliceosomal RNA [K14279]
129511205: U5 spliceosomal RNA [K14279]
129513231: U5 spliceosomal RNA [K14279]
129504664: U6 spliceosomal RNA [K14280]
129507417: U6 spliceosomal RNA [K14280]
129510056: U6 spliceosomal RNA [K14280]
129510060: U6 spliceosomal RNA [K14280]
129510670: U6 spliceosomal RNA [K14280]
129512259: U6 spliceosomal RNA [K14280]
129513234: U6 spliceosomal RNA [K14280]
129519032: U6 spliceosomal RNA [K14280]
129522630: U6 spliceosomal RNA [K14280]
CASC3 (129512758): protein CASC3 [K14323]
SRSF9 (129507764): serine/arginine-rich splicing factor 9 [K21123]
CWC25 (129516800): pre-mRNA-splicing factor CWC25 [K28450]
YJU2 (129522417): splicing factor YJU2 [K28527]

This pathway is Spliceosome - Nyctereutes procyonoides (raccoon dog).
KEGG pathway npo03040
Class: Genetic Information Processing > Transcription
